phosphinothricin tripeptide biosynthesis in Penicillium fuscoglaucum
Subsystem of Pfuscoglaucum (Penicillium-GEMs), a genome-scale metabolic model of Penicillium fuscoglaucum. It holds 3 reactions and 4 genes.
The model file names no subsystems; reactions are grouped by the subsystem or pathway that their identifiers have in BiGG, VMH, KEGG or MetaCyc, so a group may be only a fragment of its pathway.

- carboxyphosphonoenolpyruvate → carboxyphosphinopyruvate in the CCO-CYTOSOL. no name ENZRXN-16840, encoded by PfusFM041S028-2g05436.
- carboxyphosphinopyruvate + H+ → CO2 + phosphinopyruvate in the CCO-CYTOSOL. no name ENZRXN-16841, encoded by PfusFM041S028-2g05436.
- a PhsC non-ribosomal peptide synthase + L-alanine + ATP + N-acetyldemethylphosphinothricinyl-L-alanyl-[PhsB non-ribosomal peptide synthase] → diphosphate + AMP + N-acetyldemethylphosphinothricinyl-L-alanyl-L-alanyl-[PhsC non-ribosomal peptide synthase] + H+ + a PhsB non-ribosomal peptide synthase in the CCO-CYTOSOL. no name ENZRXN-24351, encoded by PfusFM041S042-1g07233 or PfusFM041S104-1g11489 or PfusFM041S137-1g12580.

Genes: PfusFM041S028-2g05436, PfusFM041S042-1g07233, PfusFM041S104-1g11489, PfusFM041S137-1g12580